Cell wall organisation > cell wall proteins > expansin activities > beta-like-class expansin
Cucumis sativus L., MapMan bin assignment (PLAZA 5.0)

Identifier: 21.4.2.4
Parent bin: Cell wall organisation > cell wall proteins > expansin activities

Genes assigned to this bin (2):
- CsaV3_3G049550
- CsaV3_3G049810
